# Chromatin organisation > post-translational histone modification > histone lysine methylation > COMPASS histone trimethylation complex

Organism: Erigeron canadensis
Source: MapMan bin assignment (PLAZA 5.0)

Chromatin organisation > post-translational histone modification > histone lysine methylation > COMPASS histone trimethylation complex > component ASH2 (1):
- ECA248G3299

Chromatin organisation > post-translational histone modification > histone lysine methylation > COMPASS histone trimethylation complex > component RBL (2):
- ECA238G3001
- ECA248G0690

Chromatin organisation > post-translational histone modification > histone lysine methylation > COMPASS histone trimethylation complex > component WDR5 (2):
ECA238G4010 ECA247G3845

Chromatin organisation > post-translational histone modification > histone lysine methylation > COMPASS histone trimethylation complex > auxiliary component S2Lb (1):
ECA238G0564

Identifier: 12.3.3.1
Parent bin: Chromatin organisation > post-translational histone modification > histone lysine methylation
Child terms with annotated genes: Chromatin organisation > post-translational histone modification > histone lysine methylation > COMPASS histone trimethylation complex > component ASH2 (1); Chromatin organisation > post-translational histone modification > histone lysine methylation > COMPASS histone trimethylation complex > component RBL (2); Chromatin organisation > post-translational histone modification > histone lysine methylation > COMPASS histone trimethylation complex > component WDR5 (2); Chromatin organisation > post-translational histone modification > histone lysine methylation > COMPASS histone trimethylation complex > auxiliary component S2Lb (1)
